Carbohydrate-active enzymes of one genome, by CAZy family (JGI protein ids).
Glycoside Hydrolases (GH) in 251 proteins; GlycosylTransferases (GT) in 104 proteins; Polysaccharide Lyases (PL) in 6 proteins; Carbohydrate Esterases (CE) in 29 proteins; Auxiliary Activitys (AA) in 103 proteins; Carbohydrate-Binding Modules (CBM) in 82 proteins

GH1 (1): 419409
GH2 (8): 485126; 448295; 350028; 369300; 431970; 432817; 471418; 4212
GH3 (13): 362571; 414627; 173094; 85805; 154715; 377912; 200382; 379927; 460805; 385495; 355488; 450702; 395275
GH5 (14): 101752; 184466; 185153; 432169; 351167; 30537; 219224; 405522; 124057; 129677; 445402; 362978; 405207; 240916
GH6 (2): 381028; 420568
GH7 (7): 270423; 359048; 273657; 398634; 467115; 448356; 59067
GH7+CBM1 (1): 359148
GH10 (4): 380361; 449996; 83181; 173341
GH10+CBM1 (1): 361628
GH11 (3): 363532; 182721; 344020
GH11+CBM1 (1): 149781
GH12 (1): 101073
GH13 (5): 351936; 435062; 446965; 291322; 243208
GH13+CBM20 (1): 438032
GH13+GH133 (1): 19145
GH13+GT5 (5): 479105; 3363; 80165; 291270; 469342
GH15 (1): 44684
GH15+CBM20 (2): 360562; 492372
GH16 (17): 474795; 490681; 26319; 398308; 399151; 82367; 450063; 174322; 230362; 173672; 358193; 349058; 447433; 63411; 445677; 139612; 116969
GH16+CBM1 (1): 490765
GH17 (5): 71603; 449392; 223347; 467534; 35675
GH18 (8): 381680; 169403; 479394; 372273; 47969; 451736; 282763; 437204
GH18+CBM1 (1): 486158
GH18+CBM50 (1): 31879
GH20 (1): 437868
GH25 (1): 118
GH26 (1): 413135
GH28 (6): 213326; 446932; 443008; 279469; 441488; 442951
GH30 (6): 458950; 443169; 468904; 450381; 270687; 244553
GH31 (6): 25078; 239532; 194244; 167767; 425642; 451616
GH35 (1): 461461
GH36 (1): 24779
GH37 (2): 6051; 484563
GH38 (1): 62508
GH43 (6): 355461; 77563; 400227; 420603; 228435; 86543
GH43+CBM35 (2): 273341; 121132
GH43+CBM42 (1): 146084
GH43+CBM66 (1): 177761
GH43+CBM91 (2): 425255; 450559
GH43+CBMnc (1): 440498
GH45 (1): 27705
GH45+CBM1 (1): 107593
GH47 (9): 480684; 451030; 40034; 400882; 440521; 401407; 299723; 283862; 410257
GH51 (1): 375035
GH53 (1): 452824
GH55 (11): 415462; 441946; 362460; 97254; 416671; 444176; 477630; 469135; 472573; 291628; 270294
GH63 (1): 173876
GH64 (2): 126809; 423793
GH67 (1): 453567
GH71 (5): 489592; 362556; 454580; 448289; 451231
GH71+CBM24+CBM24 (2): 460120; 100817
GH71+CBM24+CBM24+CBM24 (2): 469759; 229607
GH72 (4): 252901; 360565; 449901; 359398
GH72+CBM43 (2): 462147; 417046
GH74+CBM1 (1): 135672
GH75 (2): 493310; 446946
GH76 (11): 359479; 214202; 291736; 363057; 350133; 234778; 156160; 451454; 359794; 448949; 161822
GH78 (2): 441929; 448921
GH79 (3): 351949; 273993; 434983
GH81 (1): 127411
GH92 (2): 212940; 96111
GH93 (1): 469766
GH94 (1): 287757
GH105 (2): 425513; 273494
GH114 (1): 87666
GH115 (2): 469566; 424554
GH125 (4): 489786; 450315; 96048; 416468
GH128 (4): 340704; 403012; 431511; 239417
GH131 (1): 137608
GH131+CBM1 (1): 240588
GH132 (2): 447140; 209895
GH135 (2): 397678; 442069
GH152 (1): 27347
GH154 (1): 192228
GHnc (8): 17971; 153999; 485598; 33357; 439448; 466605; 450869; 20890
GT1 (9): 379873; 269182; 405783; 7107; 88822; 79523; 444492; 214216; 474543
GT2 (11): 216376; 159106; 225742; 238705; 223017; 223042; 447960; 218291; 400283; 101065; 350731
GT3 (1): 357763
GT4 (6): 450780; 432262; 451620; 200609; 456261; 387368
GT8 (3): 398316; 442369; 450024
GT15 (4): 135395; 232211; 147799; 169311
GT17 (1): 10135
GT20 (3): 284674; 447290; 469359
GT21 (1): 184718
GT22 (4): 233178; 363836; 418581; 128903
GT24 (1): 433511
GT31 (2): 362765; 362292
GT32 (7): 35517; 349008; 219074; 186041; 86636; 354944; 429492
GT33 (1): 443223
GT34 (2): 395832; 466217
GT35 (1): 429334
GT39 (3): 257988; 438055; 350312
GT41 (1): 449691
GT48 (1): 271788
GT50 (1): 434026
GT55 (1): 459689
GT57 (2): 418866; 366001
GT58 (1): 232596
GT59 (1): 428715
GT62 (3): 349899; 485905; 357005
GT66 (1): 406761
GT69 (5): 135376; 490805; 243492; 450655; 427429
GT71 (2): 425744; 413392
GT76 (1): 135765
GT90 (5): 268911; 471411; 410237; 104415; 432766
GT139 (1): 440475
GTnc (13): 420606; 301293; 196570; 173639; 437884; 370752; 397342; 416108; 449459; 457809; 396087; 405129; 186115
PL1 (1): 402068
PL3 (1): 467317
PL4 (2): 413156; 87989
PL20 (1): 435910
PL42 (1): 1658
CE1 (5): 221506; 243535; 449458; 492778; 362640
CE1+CBM1 (2): 23329; 376056
CE3 (2): 219225; 109472
CE4 (3): 440761; 434410; 411426
CE5 (4): 398827; 472629; 476303; 485576
CE5+CBM1 (1): 268842
CE8 (2): 410798; 135915
CE9 (1): 93513
CE12 (1): 82931
CE15 (2): 297823; 489162
CE16 (1): 444073
CEnc (1): 45753
AA1 (18): 385186; 375261; 445880; 416950; 225991; 247134; 362952; 86994; 488159; 482664; 107131; 447376; 362665; 464440; 243331; 469143; 99684; 441542
AA2 (2): 471019; 395358
AA3 (23): 477250; 381350; 282750; 464800; 413165; 462299; 389031; 468676; 438359; 457854; 114229; 361811; 353687; 374632; 36489; 462735; 196909; 491788; 470508; 405806; 286578; 451777; 380035
AA4 (7): 368105; 3912; 389428; 385440; 372063; 461628; 387090
AA5 (1): 447508
AA6 (1): 377922
AA7 (2): 483984; 194766
AA8 (7): 403861; 88064; 492013; 482681; 78463; 397174; 470556
AA8+AA3 (1): 101709
AA8+AA3+CBM1 (1): 381194
AA8+CBM50 (1): 445081
AA9 (22): 107356; 438636; 195871; 469090; 415518; 297853; 37097; 466568; 423691; 229726; 491329; 101283; 446641; 490559; 284876; 433263; 173534; 262978; 201531; 467323; 81354; 443562
AA9+CBM1 (5): 396072; 80763; 274068; 185996; 352704
AA11 (4): 453105; 171914; 403742; 400950
AA12 (3): 194890; 112420; 483830
AA13+CBM20 (1): 444327
AA16 (2): 466656; 229196
CBM1 (3): 459910; 479562; 148049
CBM1+CE15 (1): 425022
CBM1+CE16 (1): 488519
CBM1+GH5 (1): 20235
CBM1+GH6 (1): 197032
CBM18 (4): 402715; 389992; 439572; 398725
CBM18+CBM18+CBM18 (2): 80427; 243133
CBM18+CBM18+GH18 (3): 455989; 366567; 459130
CBM18+CBM18+GH18+CBM50+CBM50 (1): 469185
CBM18+CE4+CBM18+CBM18 (1): 353773
CBM18+GH16 (1): 147604
CBM18+GH18 (2): 380263; 449313
CBM21 (1): 354883
CBM35+GH26 (1): 451212
CBM48 (1): 397762
CBM48+GH13 (1): 431083
CBM50 (5): 425960; 135896; 443814; 438558; 464619
CBM50+CBM18+CBM50 (2): 425572; 443926
CBM50+CBM24+CBM24 (1): 439410
CBM50+CBM50 (1): 458160
CBM50+CBM50+CBM50 (3): 413292; 399472; 459629
CBM50+CBM50+CBM50+CBM50 (1): 455982
CBM52 (1): 440751
CBM87+CE18 (1): 456270
CBMnc (2): 177079; 296503

Together, these records describe Cercophora scortea SMH4131-1 v1.0 (Cersc1).